EMBL GEMs Planococcus kocurii ATCC 43650: Tyrosine, Tryptophan, and Phenylalanine Metabolism
Organism: Planococcus kocurii ATCC 43650
20 reactions and 22 genes.
The model file names no subsystems; reactions are grouped by the subsystem or pathway that their identifiers have in BiGG, VMH, KEGG or MetaCyc, so a group may be only a fragment of its pathway.

1. 3-deoxy-D-arabino-heptulosonate 7-phosphate synthetase, EC 2.5.1.54
   D-Erythrose 4-phosphate + H2O + Phosphoenolpyruvate → 2-Dehydro-3-deoxy-D-arabino-heptonate 7-phosphate + Phosphate  (cytosol)
   Genes: WP_058385767.1

2. 3-dehydroquinate synthase, EC 4.2.3.4
   2-Dehydro-3-deoxy-D-arabino-heptonate 7-phosphate → 3-Dehydroquinate + Phosphate  (cytosol)
   Genes: WP_058385043.1 or WP_058385513.1

3. 3-dehydroquinate dehydratase, irreversible, EC 4.2.1.10
   3-Dehydroquinate → 3-Dehydroshikimate + H2O  (cytosol)
   Genes: WP_058385506.1

4. Shikimate dehydrogenase, EC 1.1.1.282
   3-Dehydroshikimate + H+ + NADPH ⇌ NADP+ + Shikimate  (cytosol)
   Genes: WP_058385586.1

5. Shikimate kinase, EC 2.7.1.71
   ATP + Shikimate → ADP + H+ + Shikimate 5-phosphate  (cytosol)
   Genes: WP_058385513.1 or WP_058386561.1

6. 3-phosphoshikimate 1-carboxyvinyltransferase, EC 2.5.1.19
   Phosphoenolpyruvate + Shikimate 5-phosphate ⇌ 5-O-(1-Carboxyvinyl)-3-phosphoshikimate + Phosphate  (cytosol)
   Genes: WP_058385046.1

7. Chorismate synthase, EC 4.2.3.5
   5-O-(1-Carboxyvinyl)-3-phosphoshikimate → Chorismate + Phosphate  (cytosol)
   Genes: WP_058385042.1

8. Anthranilate synthase, EC 4.1.3.27
   Chorismate + L-Glutamine → Anthranilate + L-Glutamate + H+ + Pyruvate  (cytosol)
   Genes: WP_058384305.1 or WP_058386431.1 or WP_058386432.1 or (WP_058386604.1 and WP_058386605.1)

9. Anthranilate phosphoribosyltransferase, EC 2.4.2.18
   Anthranilate + 5-Phospho-alpha-D-ribose 1-diphosphate → Diphosphate + N-(5-Phospho-D-ribosyl)anthranilate  (cytosol)
   Genes: WP_058386432.1

10. Phosphoribosylanthranilate isomerase (irreversible), EC 5.3.1.24
   N-(5-Phospho-D-ribosyl)anthranilate → 1-(2-Carboxyphenylamino)-1-deoxy-D-ribulose 5-phosphate  (cytosol)

11. Indole-3-glycerol-phosphate synthase, EC 4.1.1.48
   1-(2-Carboxyphenylamino)-1-deoxy-D-ribulose 5-phosphate + H+ → C'-(3-Indolyl)-glycerol 3-phosphate + CO2 + H2O  (cytosol)
   Genes: WP_058386431.1

12. Tryptophan synthase (indoleglycerol phosphate), EC 4.2.1.20
   C'-(3-Indolyl)-glycerol 3-phosphate + L-Serine → Glyceraldehyde 3-phosphate + H2O + L-Tryptophan  (cytosol)
   Genes: WP_058386430.1 and WP_082707508.1

13. Tryptophan synthase (indoleglycerol phosphate), EC 4.2.1.20
   C'-(3-Indolyl)-glycerol 3-phosphate → Glyceraldehyde 3-phosphate + Indole  (cytosol)
   Genes: WP_058386430.1

14. Tryptophan synthase (indole), EC 4.2.1.20
   Indole + L-Serine → H2O + L-Tryptophan  (cytosol)
   Genes: WP_082707508.1

15. Phenylalanine transaminase, EC 2.6.1.9
   2-Oxoglutarate + L-Phenylalanine ⇌ L-Glutamate + Phenylpyruvate  (cytosol)
   Genes: WP_058385912.1 or WP_058386596.1 or WP_082707498.1

16. Tyrosine transaminase, EC 2.6.1.1, 2.6.1.5, 2.6.1.57
   2-Oxoglutarate + L-Tyrosine ⇌ 3-(4-Hydroxyphenyl)pyruvate + L-Glutamate  (cytosol)
   Genes: WP_058385912.1 or WP_058386596.1

17. Indolepyruvate ferredoxin oxidoreductase (phenylpyvurate)
   CoA + Phenylpyruvate + Ferredoxin (oxidized form 4:2) ⇌ CO2 + H+ + Phenylacetyl-CoA + Ferredoxin (reduced form 4:2)  (cytosol)

18. Chorismate mutase, EC 5.4.99.5
   Chorismate → Prephenate  (cytosol)
   Genes: WP_058385044.1 or WP_058385627.1 or WP_058385767.1

19. Prephenate dehydrogenase, EC 1.3.1.12
   NAD+ + Prephenate → 3-(4-Hydroxyphenyl)pyruvate + CO2 + NADH  (cytosol)
   Genes: WP_058385045.1

20. Prephenate dehydratase, EC 4.2.1.91
   H+ + Prephenate → CO2 + H2O + Phenylpyruvate  (cytosol)
   Genes: WP_058385626.1

Genes: WP_058386432.1, WP_058384305.1, WP_058386431.1, WP_058386604.1, WP_058386605.1, WP_058385044.1, WP_058385627.1, WP_058385767.1, WP_058385042.1, WP_058385043.1, WP_058385513.1, WP_058385506.1, WP_058385912.1, WP_058386596.1, WP_082707498.1, WP_058385045.1, WP_058385626.1, WP_058385046.1, WP_058385586.1, WP_058386561.1, WP_058386430.1, WP_082707508.1